One subsystem of Gut microbiome atlas model msp_0505, a genome-scale metabolic model of unclassified Oscillibacter (metagenomic species pangenome msp_0505): 5 reactions.
The model file names no subsystems; reactions are grouped by the subsystem or pathway that their identifiers have in BiGG, VMH, KEGG or MetaCyc, so a group may be only a fragment of its pathway.

1. N-Formylanthranilate amidohydrolase, EC 3.5.1.9
   H2O + Formylanthranilate <=> Formate + H+ + Anthranilate  (cytosol)

2. N-Formyl-L-kynurenine amidohydrolase, EC 3.5.1.9
   H2O + N-Formylkynurenine <=> Formate + H+ + L-Kynurenine  (cytosol)

3. Aryl-formylamine amidohydrolase, EC 3.5.1.9
   H2O + 5-Hydroxy-N-formylkynurenine <=> Formate + H+ + 5-Hydroxykynurenine  (cytosol)

4. 3-Indoleacetonitrile aminohydrolase, EC 3.5.5.1
   2 H2O + 3-Indoleacetonitrile <=> NH3 + Indoleacetate  (cytosol)

5. Indole-3-acetamide amidohydrolase, EC 3.5.1.4
   H2O + Indole-3-acetamide => NH3 + Indoleacetate  (cytosol)

Subsystem: Tryptophan metabolism